Organism: Zea mays CML333
Source: MaizeGDB_E2P2_CML333 E2P2 pathway table (computationally predicted pathway/genome database)

Steps:
1. thymine + NADPH + H+ => 5,6-dihydrothymine + NADP+ (EC 1.3.1.2)
   no enzyme is linked to this step in the database
2. 5,6-dihydrothymine + H2O => 3-(carbamoylamino)-2-methylpropanoate + H+ (EC 3.5.2.2)
   enzyme: dihydropyrimidinase, encoded by Zm00026ab151180, Zm00026ab256340, Zm00026ab280630
3. 3-(carbamoylamino)-2-methylpropanoate + H2O + 2 H+ => (R)-3-amino-2-methylpropanoate + ammonium + CO2 (EC 3.5.1.6)
   enzyme: beta-ureidopropionase, encoded by Zm00026ab325350

Genes (4): Zm00026ab151180, Zm00026ab256340, Zm00026ab280630, Zm00026ab325350

The pathway described above is: thymine degradation

Identifier: PWY-6430
Synonyms: uracil degradation (reductive)
Pathway class: Pyrimidine Nucleobase Degradation
Linked pathways: thymine -> pyrimidine deoxyribonucleosides degradation
Evidence in the reference record: computational

Summary (from the reference record of this pathway):
General Background Pyrimidines can be catabolized through three different pathways. The best characterized is the reductive pathway (this pathway and uracil degradation II (reductive)) in which pyrimidines are reduced toβ-amino acids, CO2 and ammonia. The pathway is found in mammals, plants, some fungi and microorganisms [PMID 13428755, 13416173, 16656066, 16655478, 10656811]. The oxidative pathway (see uracil degradation I (oxidative)) is only found in a few bacterial species and has not been characterized nearly as well. In it uracil is converted to urea and malonate via barbiturate [PMID 12981104, 14955523]. A third pathway has recently been discovered in E. coli and other bacteria, but has not been characterized yet [PMID 16540542]. About This Pathway Some bacterial species are known to catabolize pyrimidines via a reductive pathway leading to the production of β-amino acids. The reductive pathway has been observed in various microorganisms including Clostridium uracilicum [PMID 13416173, 13416174], Acidovorax facilis [PMID 4986615], Escherichia coli B [PMID 3553866], Pseudomonas aeruginosa [PMID 1903745], Ralstonia pickettii [PMID 7710277], Pseudomonas stutzeri, Pseudomonas putida [PMID 11759049], Burkholderia cepacia, Salmonella enterica enterica serovar Typhimurium [PMID 3926948] and Brevibacillus agri [PMID 12670488]. The reductive pathway of thymine is essentially the same in mammalian tissues [PMID 12981074, 13428755]. The product of the pathway, (R)-3-amino-2-methylpropanoate, is is a non-protein amino acid [PMID 4841987]. The stereoisomer of this compound, (S)-3-amino-2-methylpropanoate, is produced via the degradation of L-valine (see valine degradation I). While the (S) isomer is reabsorbed into the plasma, the (R) isomer is eliminated in urine [PMID 4841987, 6945923]. The pathway proceeds in three sequential enzymatic steps. The first enzyme is (NADP)-dependent dihydropyrimidine dehydrogenase (EC 1.3.1.2), which catalyzes the reversible reduction of both uracil and thymine to 5,6-dihydrouracil and 5,6-dihydrothymine, respectively. The second enzyme, dihydropyrimidinase (EC 3.5.2.2) performs reversible hydrolytic ring-opening of 5,6-dihydrouracil and 5,6-dihydrothymine to 3-ureidopropionate and 3-ureido-isobutyrate, respectively. Finally, 3-amino-isobutyrate synthase / β-alanine synthase (EC 3.5.1.6) catalyzes the irreversible hydrolysis of 3-ureidopropionate and 3-ureido-isobutyrate to β-alanine and 3-amino-isobutyrate, respectively, in a reaction that produces ammonium and carbon dioxide.
